Amino acid metabolism > biosynthesis > aspartate family > aspartate-derived amino acids > methionine > transsulfuration pathway
Chenopodium quinoa, MapMan bin assignment (PLAZA 5.0)

Identifier: 4.1.2.2.6.1
Parent bin: Amino acid metabolism > biosynthesis > aspartate family > aspartate-derived amino acids > methionine
Child terms with annotated genes: Amino acid metabolism > biosynthesis > aspartate family > aspartate-derived amino acids > methionine > transsulfuration pathway > cystathionine gamma-synthase (2); Amino acid metabolism > biosynthesis > aspartate family > aspartate-derived amino acids > methionine > transsulfuration pathway > cystathionine beta-lyase (1)

Amino acid metabolism > biosynthesis > aspartate family > aspartate-derived amino acids > methionine > transsulfuration pathway > cystathionine gamma-synthase (2):
- AUR62034439
- LOC110735033 (cystathionine gamma-synthase 1, chloroplastic-like)

Amino acid metabolism > biosynthesis > aspartate family > aspartate-derived amino acids > methionine > transsulfuration pathway > cystathionine beta-lyase (1):
LOC110712814
